Organism: Canis familiaris

Inferred computationally, by protein orthology, from the curated human pathway; names of forms and residue numbers follow that pathway's proteins.

Steps, following the curated links (steps without a link are placed after those that make their inputs):

Step 1. Reactive oxygen species oxidize DNAJA1
DNAJA1 + ROS -> SOH-C149,C150-DNAJA1
Takes place in: cytosol
Where:
  ROS = reactive oxygen species
  SOH-C149,C150-DNAJA1: with L-cysteine sulfenic acid at 149, L-cysteine sulfenic acid at 150
Evidence (PubMed): 37286597
Leads to: step 2

Step 2. Oxidized DNAJA1 binds HSPA1A,B (HSP70) displacing HSF1
SOH-C149,C150-DNAJA1 + HSF1:HSPA1A,B -> HSPA1A,B:ox-C149,C150-DNAJA1 + HSF1
Takes place in: cytosol
Where:
  HSF1:HSPA1A,B = complex of HSPA1A, HSF1
  HSPA1A,B:ox-C149,C150-DNAJA1 = complex of HSPA1A, SOH-C149,C150-DNAJA1
Evidence (PubMed): 37286597, 8455624
Leads to: step 3

Step 3. HSF1 is activated by phosphorylation, translocation to the nucleus, and trimerization
3 ATP [cytosol] + 3 HSF1 [cytosol] -> p-S326-HSF1 trimer [nucleoplasm] + 3 ADP [cytosol]
Where:
  p-S326-HSF1 trimer = complex of 3 phospho-HSF1 {L-cystine (cross-link) at 103, L-cystine (cross-link) at 36, O-phospho-L-serine at 326}
Evidence (PubMed): 32302062, 8441385, 37286597, 8455624, 12600944

Step 4. SIRT3 deacetylates Ac-K272,K290-FOXO3
Ac-K271,K290-FOXO3(?-673) + 2 H2O + 2 NAD -> 2 2'-O-acetyl-ADP-ribose + FOXO3(?-673)
Takes place in: mitochondrial matrix
Catalyst: SIRT3(?-399), protein lysine deacetylase activity (EC 2.3.1.286)
Where:
  Ac-K271,K290-FOXO3(?-673): with N6-acetyl-L-lysine at 271, N6-acetyl-L-lysine at 290
  2'-O-acetyl-ADP-ribose = 2''-O-acetyl-ADP-D-ribose(2-)
Evidence (PubMed): 29445193, 23665396, 23283301, 24324009, 18781224, 25162939
Leads to: step 5

Step 5. FOXO3 translocates from the mitochondrial matrix to the nucleus
FOXO3(?-673) [mitochondrial matrix] -> FOXO3 [nucleoplasm]
Evidence (PubMed): 23665396, 24324009

Step 6. p-S167-ESR1 translocates from the cytosol to the nucleus
p-S167-ESR1 dimer [cytosol] -> p-S167-ESR1 dimer [nucleoplasm]
Where:
  p-S167-ESR1 dimer = complex of 2 phospho-ESR1
  phospho-ESR1: with O-phospho-L-serine at 167
Evidence (PubMed): 11139588, 28186560, 21486948

Genes (6): DNAJA1, ESR1, FOXO3, HSF1, HSPA1A, SIRT3

Pathway: Mitochondrial unfolded protein response (UPRmt)
Reactome R-CFA-9841251

Parent pathway: Cellular responses to stress

Evidence (PubMed): 30049264, 28566324, 24324009, 12198143, 21486948, 28470001, 28799020, 38136659, 27426517, 11139588, 29165426, 35908669, 27350246, 37286597, 17849004, 19652361